Organism: Strongylocentrotus purpuratus. Proteins placed by automatic annotation (unreviewed entries).

Sub-pathway: phosphatidylethanolamine from CDP-diacylglycerol
Step 2 of 2: phosphatidylserine decarboxylase (EC 4.1.1.65). Genes: LOC593856 (A0A7M7RHA8)
  a 1,2-diacyl-sn-glycero-3-phospho-L-serine + H(+) = a 1,2-diacyl-sn-glycero-3-phosphoethanolamine + CO2 [RHEA:20828]

Not placed at a step:
Other members. Genes: LOC587421 (A0A7M7NQ81)

Pathway: phosphatidylethanolamine biosynthesis (phospholipid metabolism) in Strongylocentrotus purpuratus.
